A KEGG organism pathway
Organism: Enterococcus avium (Prokaryotes > Bacteria > Bacilli > Enterococcus)
Derived from the reference map by orthology, which does not show that the pathway is active here.

Genes
  recJ (EH197_15065): single-stranded-DNA-specific exonuclease RecJ [K07462; EC 3.1.-.-]
  ssb (EH197_00525): single-stranded DNA-binding protein [K03111]
  ssb (EH197_09820): single-stranded DNA-binding protein [K03111]
  recF (EH197_00505): DNA replication/repair protein RecF [K03629]
  recO (EH197_10920): DNA repair protein RecO [K03584]
  recR (EH197_20465): recombination protein RecR [K06187]
  recA (EH197_01370): recombinase RecA [K03553]
  polA (EH197_16045): DNA polymerase I [K02335; EC 2.7.7.7]
  ruvA (EH197_22460): Holliday junction branch migration protein RuvA [K03550]
  ruvB (EH197_22455): Holliday junction branch migration DNA helicase RuvB [K03551; EC 5.6.2.4]
  recG (EH197_08035): ATP-dependent DNA helicase RecG [K03655; EC 5.6.2.4]
  EH197_11960: ATP-dependent RecD-like DNA helicase [K03581; EC 3.1.11.5]
  EH197_16520: DNA polymerase III subunit alpha [K02337; EC 2.7.7.7]
  EH197_18295: PolC-type DNA polymerase III [K03763; EC 2.7.7.7]
  dnaN (EH197_00495): DNA polymerase III subunit beta [K02338; EC 2.7.7.7]
  dnaX (EH197_20475): DNA polymerase III subunit gamma/tau [K02343; EC 2.7.7.7]
  holA (EH197_15710): DNA polymerase III subunit delta [K02340; EC 2.7.7.7]
  holB (EH197_20450): DNA polymerase III subunit delta' [K02341; EC 2.7.7.7]
  EH197_12265: exonuclease [K02342; EC 2.7.7.7]
  priA (EH197_22390): primosomal protein N' [K04066; EC 5.6.2.4]

Name of this pathway: Homologous recombination - Enterococcus avium
KEGG pathway eav03440
Class: Genetic Information Processing > Replication and repair
